Organism: Pisum sativum
Source: MapMan bin assignment (PLAZA 5.0)

Genes assigned to this bin (2):
- Psat3g092240
- Psat5g279480

MapMan bin: Protein modification > phosphorylation > TKL protein kinase superfamily > RLCK-IX receptor-like protein kinase families > receptor-like protein kinase (RLCK-IXa)
Identifier: 18.4.1.39.1
Parent bin: Protein modification > phosphorylation > TKL protein kinase superfamily > RLCK-IX receptor-like protein kinase families
